# L484_022125 targets

Organism: Morus notabilis
Source: PlantRegMap
Method: promoter motif matches that lie in conserved elements or pass the FunTFBS conservation filter

Targets with a functional binding site (FunTFBS) (4):
L484_001850, L484_002945, L484_019296, L484_027375

Targets with a motif in a conserved element (118):
hypothetical L484_000779 L484_000832 L484_000876 L484_001091 L484_001327 L484_001852 L484_001890 L484_002049 L484_002194 L484_002368 L484_002588 L484_002614 L484_003051 L484_003133 L484_004085 L484_004086 L484_004846 L484_004927 L484_005449 L484_005567 L484_005973 L484_006198 L484_006551 L484_006696
L484_006871 L484_007155 L484_007939 L484_008380 L484_008787 L484_008875 L484_008961 L484_009116 L484_009430 L484_009598 L484_009904 L484_009908 L484_009916 L484_009992 L484_010743 L484_010840 L484_010880 L484_011067 L484_011124 L484_011145 L484_011259 L484_011965 L484_011966 L484_011969 L484_012533
L484_012561 L484_012700 L484_013083 L484_013360 L484_013616 L484_013630 L484_013683 L484_013955 L484_014003 L484_014358 L484_014578 L484_014748 L484_014958 L484_015019 L484_015413 L484_016350 L484_016366 L484_016429 L484_016936 L484_016965 L484_017255 L484_017485 L484_018081 L484_018377 L484_018740
L484_018823 L484_018824 L484_019156 L484_019421 L484_019446 L484_019931 L484_019980 L484_020024 L484_020025 L484_020194 L484_020319 L484_020382 L484_020402 L484_020934 L484_021951 L484_022078 L484_022354 L484_022449 L484_022796 L484_022810 L484_022860 L484_023348 L484_023769 L484_023898 L484_024272
L484_024391 L484_024395 L484_024458 L484_024641 L484_024764 L484_025341 L484_025446 L484_025843 L484_026331 L484_026361 L484_026362 L484_026442 L484_026883 L484_027115 L484_027235 L484_027627 L484_028033 L484_028100
